# Alanine, aspartate and glutamate metabolism - Bradyrhizobium guangzhouense
KEGG pathway bgz00250
Organism: Bradyrhizobium guangzhouense (Prokaryotes > Bacteria > Alphaproteobacteria > Bradyrhizobium)
The steps and any description are KEGG's general ones. This genome's genes are matched to them by orthology.
Class: Metabolism > Amino acid metabolism

GABA (gamma-Aminobutyrate) shunt (module M00027, partly present)
(1) L-Glutamate => 4-Aminobutanoate. Reaction R00261. No gene is listed for this step.
(2) 4-Aminobutanoate <=> Succinate semialdehyde. 4-Aminobutanoate + Pyruvate <=> Succinate semialdehyde + L-Alanine (R10178, EC 2.6.1.96). Catalysed by 4-aminobutyrate---pyruvate transaminase: XH91_20135.
(3) Succinate semialdehyde => Succinate. Succinate semialdehyde + NAD+ + H2O <=> Succinate + NADH + H+ (R00713, EC 1.2.1.16). Catalysed by succinate-semialdehyde dehydrogenase / glutarate-semialdehyde dehydrogenase: XH91_38110, XH91_38705, XH91_00125. Alternatively: Succinate semialdehyde + NADP+ + H2O <=> Succinate + NADPH + H+ (R00714, EC 1.2.1.16, 1.2.1.79). Catalysed by succinate-semialdehyde dehydrogenase / glutarate-semialdehyde dehydrogenase: XH91_38110, XH91_38705, XH91_00125.

Further reactions
L-Glutamate <=> Ammonia + 2-Oxoglutarate. L-Glutamate + NAD+ + H2O <=> 2-Oxoglutarate + Ammonia + NADH + H+ (R00243, EC 1.4.1.3). Catalysed by glutamate dehydrogenase (NAD(P)+): XH91_34290, XH91_38120.
L-Glutamate <=> Ammonia + 2-Oxoglutarate. L-Glutamate + NADP+ + H2O <=> 2-Oxoglutarate + Ammonia + NADPH + H+ (R00248, EC 1.4.1.13, 1.4.1.3). Catalysed by glutamate dehydrogenase (NAD(P)+): XH91_34290, XH91_38120; glutamate synthase (NADPH) large chain: XH91_30940, XH91_35380; glutamate synthase (NADPH) small chain: gltD (XH91_30945).
L-Glutamine + 2-Oxoglutarate => L-Glutamate. 2 L-Glutamate + NADP+ <=> L-Glutamine + 2-Oxoglutarate + NADPH + H+ (R00114, EC 1.4.1.13). Catalysed by glutamate synthase (NADPH) large chain: XH91_30940, XH91_35380; glutamate synthase (NADPH) small chain: gltD.
L-Glutamate => L-Glutamine. ATP + L-Glutamate + Ammonia <=> ADP + Orthophosphate + L-Glutamine (R00253, EC 6.3.1.2). Catalysed by glutamine synthetase: glnA (XH91_16170), XH91_19950, XH91_33070.
L-Glutamine => Ammonia + L-Glutamate. L-Glutamine + H2O <=> L-Glutamate + Ammonia (R00256, EC 3.5.1.2, 6.3.5.5). Catalysed by glutaminase: glsA (XH91_20905); carbamoyl-phosphate synthase large subunit: XH91_29460; carbamoyl-phosphate synthase small subunit: XH91_29435; phosphoribosylformylglycinamidine synthase subunit PurQ / glutaminase: XH91_12795.
L-Glutamine => Carbamoyl phosphate. 2 ATP + L-Glutamine + HCO3- + H2O <=> 2 ADP + Orthophosphate + L-Glutamate + Carbamoyl phosphate (R00575, EC 6.3.5.5). Catalysed by carbamoyl-phosphate synthase large subunit: XH91_29460; carbamoyl-phosphate synthase small subunit: XH91_29435.
L-Glutamine => D-Glucosamine 6-phosphate. L-Glutamine + D-Fructose 6-phosphate <=> L-Glutamate + D-Glucosamine 6-phosphate (R00768, EC 2.6.1.16). Catalysed by glutamine---fructose-6-phosphate transaminase (isomerizing): XH91_22220, glmS (XH91_17575).
L-Glutamine => 5-Phosphoribosylamine. 5-Phosphoribosylamine + Diphosphate + L-Glutamate <=> L-Glutamine + 5-Phospho-alpha-D-ribose 1-diphosphate + H2O (R01072, EC 2.4.2.14). Catalysed by amidophosphoribosyltransferase: XH91_34955, XH91_35130, XH91_20455.
(S)-1-Pyrroline-5-carboxylate <=> L-Glutamate. (S)-1-Pyrroline-5-carboxylate + NAD+ + 2 H2O <=> L-Glutamate + NADH + H+ (R00707, EC 1.2.1.88). Catalysed by RHH-type transcriptional regulator, proline utilization regulon repressor / proline dehydrogenase / delta 1-pyrroline-5-carboxylate dehydrogenase: XH91_29000.
(S)-1-Pyrroline-5-carboxylate <=> L-Glutamate. (S)-1-Pyrroline-5-carboxylate + NADP+ + 2 H2O <=> L-Glutamate + NADPH + H+ (R00708, EC 1.2.1.88). Catalysed by RHH-type transcriptional regulator, proline utilization regulon repressor / proline dehydrogenase / delta 1-pyrroline-5-carboxylate dehydrogenase: XH91_29000.
Pyruvate => L-Alanine. L-Alanine + NAD+ + H2O <=> Pyruvate + Ammonia + NADH + H+ (R00396, EC 1.4.1.1). Catalysed by alanine dehydrogenase: ald (XH91_35810), ald (XH91_23225).
L-Alanine => Pyruvate. L-Alanine + Glyoxylate <=> Pyruvate + Glycine (R00369, EC 2.6.1.44). Catalysed by alanine-glyoxylate transaminase / serine-glyoxylate transaminase / serine-pyruvate transaminase: XH91_03240, XH91_11395.
L-Aspartate <=> Oxaloacetate. L-Aspartate + 2-Oxoglutarate <=> Oxaloacetate + L-Glutamate (R00355, EC 2.6.1.1). Catalysed by aspartate aminotransferase: XH91_29725, XH91_37660, XH91_34365, XH91_34950, XH91_38680.
L-Aspartate => Oxaloacetate. L-Aspartate + H2O + Oxygen <=> Oxaloacetate + Ammonia + Hydrogen peroxide (R00357, EC 1.4.3.16). Catalysed by L-aspartate oxidase: XH91_26295.
L-Asparagine => L-Aspartate. L-Asparagine + H2O <=> L-Aspartate + Ammonia (R00485, EC 3.5.1.1). Catalysed by L-asparaginase: XH91_34125.
L-Aspartate => Fumarate. L-Aspartate <=> Fumarate + Ammonia (R00490, EC 4.3.1.1). Catalysed by aspartate ammonia-lyase: aspA (XH91_05630).
L-Aspartate <=> D-Aspartate (R00491, EC 5.1.1.13). Catalysed by aspartate racemase: XH91_04540.
L-Aspartate => N6-(1,2-Dicarboxyethyl)-AMP. GTP + IMP + L-Aspartate <=> GDP + Orthophosphate + N6-(1,2-Dicarboxyethyl)-AMP (R01135, EC 6.3.4.4). Catalysed by adenylosuccinate synthase: XH91_07235.
N6-(1,2-Dicarboxyethyl)-AMP => Fumarate. N6-(1,2-Dicarboxyethyl)-AMP <=> Fumarate + AMP (R01083, EC 4.3.2.2). Catalysed by adenylosuccinate lyase: XH91_12770.
L-Aspartate => N-Carbamoyl-L-aspartate. Carbamoyl phosphate + L-Aspartate <=> Orthophosphate + N-Carbamoyl-L-aspartate (R01397, EC 2.1.3.2). Catalysed by aspartate carbamoyltransferase catalytic subunit: pyrB (XH91_15590).
L-Aspartate => N-(L-Arginino)succinate. ATP + L-Citrulline + L-Aspartate <=> AMP + Diphosphate + N-(L-Arginino)succinate (R01954, EC 6.3.4.5). Catalysed by argininosuccinate synthase: XH91_01945.
N-(L-Arginino)succinate => Fumarate. N-(L-Arginino)succinate <=> Fumarate + L-Arginine (R01086, EC 4.3.2.1). Catalysed by argininosuccinate lyase: XH91_31045, argH (XH91_31445), XH91_34105, XH91_38750.

Compounds on the reference map, across all species
Ammonia; Pyruvate; L-Glutamate; 2-Oxoglutarate; Oxaloacetate; L-Alanine; Succinate; L-Aspartate; L-Glutamine; Fumarate; L-Asparagine; Citrate; Carbamoyl phosphate; Succinate semialdehyde; 4-Aminobutanoate; D-Glucosamine 6-phosphate; D-Aspartate; N-Carbamoyl-L-aspartate; 2-Oxoglutaramate; N-Acetyl-L-aspartate; 2-Oxosuccinamate; 5-Phosphoribosylamine; N-(L-Arginino)succinate; N6-(1,2-Dicarboxyethyl)-AMP; (S)-1-Pyrroline-5-carboxylate; N-Acetylaspartylglutamate; beta-Citryl-L-glutamate; N-Acetylaspartylglutamylglutamate

Related pathways
Glycolysis / Gluconeogenesis; Citrate cycle (TCA cycle); Arginine biosynthesis; Purine metabolism; Pyrimidine metabolism; Glycine, serine and threonine metabolism; Monobactam biosynthesis; Lysine biosynthesis; Arginine and proline metabolism; Histidine metabolism; beta-Alanine metabolism; Cyanoamino acid metabolism; D-Amino acid metabolism; Glutathione metabolism; Amino sugar and nucleotide sugar metabolism; Pyruvate metabolism; Glyoxylate and dicarboxylate metabolism; Butanoate metabolism; C5-Branched dibasic acid metabolism; Nicotinate and nicotinamide metabolism; Pantothenate and CoA biosynthesis; Porphyrin metabolism; Nitrogen metabolism
